KBase model GCF_000328685.1: Glycolysis / Gluconeogenesis
Organism: Natronococcus occultus SP4
16 reactions and 34 genes.
The model file names no subsystems; reactions are grouped by the subsystem or pathway that their identifiers have in BiGG, VMH, KEGG or MetaCyc, so a group may be only a fragment of its pathway.

1. ATP:oxaloacetate carboxy-lyase (transphosphorylating;phosphoenolpyruvate-forming), EC 4.1.1.49
   ATP + Oxaloacetate -> ADP + CO2 + Phosphoenolpyruvate  (cytosol)
   Genes: NATOC_RS07890

2. ATP:pyruvate 2-O-phosphotransferase, EC 2.7.1.40
   ATP + Pyruvate <-> ADP + Phosphoenolpyruvate + H+  (cytosol)
   Genes: pyk [NATOC_RS02955]

3. 2-phospho-D-glycerate hydro-lyase (phosphoenolpyruvate-forming), EC 4.2.1.11
   2-Phospho-D-glycerate <-> H2O + Phosphoenolpyruvate  (cytosol)
   Genes: eno [NATOC_RS08620]

4. 2-Phospho-D-glycerate 2,3-phosphomutase, EC 5.4.2.1, 5.4.2.11, 5.4.2.12
   2-Phospho-D-glycerate <-> 3-Phosphoglycerate  (cytosol)
   Genes: gpmI [NATOC_RS02125]

5. ATP:3-phospho-D-glycerate 1-phosphotransferase, EC 2.7.2.3
   ATP + 3-Phosphoglycerate <-> ADP + 1,3-Bisphospho-D-glycerate  (cytosol)
   Genes: NATOC_RS00915

6. D-Glyceraldehyde-3-phosphate:NAD+ oxidoreductase(phosphorylating), EC 1.2.1.12, 1.2.1.59
   NAD + Phosphate + Glyceraldehyde3-phosphate <-> NADH + H+ + 1,3-Bisphospho-D-glycerate  (cytosol)
   Genes: NATOC_RS00905 or gap [NATOC_RS00910]

7. 3-Phospho-D-glyceroyl phosphate phosphohydrolase, EC 3.6.1.7
   H2O + 1,3-Bisphospho-D-glycerate -> Phosphate + H+ + 3-Phosphoglycerate  (cytosol)
   Genes: NATOC_RS06500

8. D-Glyceraldehyde-3-phosphate:NADP+ oxidoreductase(phosphorylating), EC 1.2.1.13, 1.2.1.59
   NADPH + H+ + 1,3-Bisphospho-D-glycerate -> NADP + Phosphate + Glyceraldehyde3-phosphate  (cytosol)
   Genes: NATOC_RS00905

9. D-glyceraldehyde-3-phosphate aldose-ketose-isomerase, EC 5.3.1.1
   Glyceraldehyde3-phosphate <-> Glycerone-phosphate  (cytosol)
   Genes: tpiA [NATOC_RS17260]

10. Ethanol:NAD+ oxidoreductase, EC 1.1.1.1, 1.1.1.71
   NAD + Ethanol <-> NADH + H+ + Acetaldehyde  (cytosol)
   Genes: NATOC_RS13280 and NATOC_RS17480 and NATOC_RS03760 and NATOC_RS20305 and NATOC_RS15870 and NATOC_RS15150 and NATOC_RS19295 and NATOC_RS15470

11. Acetaldehyde:NAD+ oxidoreductase, EC 1.2.1.3, 1.2.1.5
   H2O + NAD + Acetaldehyde -> NADH + Acetate + 2 H+  (cytosol)
   Genes: NATOC_RS19025 and NATOC_RS15875 and NATOC_RS16315 and NATOC_RS09740 and NATOC_RS03665 and xacF [NATOC_RS15070]

12. Acetate:CoA ligase (AMP-forming), EC 6.2.1.1
   ATP + CoA + Acetate <-> PPi + AMP + Acetyl-CoA + H+  (cytosol)
   Genes: NATOC_RS09815 and NATOC_RS02870 and acs [NATOC_RS05395] and NATOC_RS17355 and NATOC_RS05765 and NATOC_RS07130 and acs [NATOC_RS05405]

13. alpha-D-Glucose 6-phosphate ketol-isomerase, EC 5.1.3.15, 5.3.1.9
   D-glucose-6-phosphate <-> beta-D-Glucose 6-phosphate  (cytosol)
   Genes: NATOC_RS03830

14. beta-D-Glucose 6-phosphate ketol-isomerase, EC 5.3.1.9
   beta-D-Glucose 6-phosphate <-> D-fructose-6-phosphate  (cytosol)
   Genes: NATOC_RS03830

15. 2-(alpha-Hydroxyethyl)thiamine diphosphate:lipoamide, EC 1.2.4.1
   Lipoamide + 2-Hydroxyethyl-ThPP <-> TPP + S-Acetyldihydrolipoamide  (cytosol)
   Genes: pdhA [NATOC_RS02180]

16. pyruvate:thiamin diphosphate acetaldehydetransferase (decarboxylating), EC 1.2.4.1, 2.2.1.6, 4.1.1.1
   Pyruvate + TPP + H+ -> CO2 + 2-Hydroxyethyl-ThPP  (cytosol)
   Genes: (ilvB [NATOC_RS13085] and ilvN [NATOC_RS13080] and NATOC_RS05320) or pdhA [NATOC_RS02180]